Organism: Agrococcus casei LMG 22410. Proteins placed by automatic annotation (unreviewed entries).

Sub-pathway: glycine from L-threonine
Step 2 of 2: glycine C-acetyltransferase (EC 2.3.1.29). Genes: kbl (CZ674_09730, A0A1R4G821)
  glycine + acetyl-CoA = (2S)-2-amino-3-oxobutanoate + CoA [RHEA:20736]

Pathway: L-threonine degradation via oxydo-reductase pathway (amino-acid degradation) in Agrococcus casei LMG 22410.
